Pathway: Ribosome - Streptomyces formicae
KEGG pathway sfk03010
Organism: Streptomyces formicae (Prokaryotes > Bacteria > Actinomycetota > Streptomyces)
Projected from a reference pathway through KEGG orthologs, so not all of it need apply to this organism.
Class: Genetic Information Processing > Translation

Genes
- KY5_rRNA0003: Small Subunit Ribosomal RNA [K01977]
- KY5_rRNA0006: Small Subunit Ribosomal RNA [K01977]
- KY5_rRNA0009: Small Subunit Ribosomal RNA [K01977]
- KY5_rRNA0012: Small Subunit Ribosomal RNA [K01977]
- KY5_rRNA0013: Small Subunit Ribosomal RNA [K01977]
- KY5_rRNA0016: Small Subunit Ribosomal RNA [K01977]
- KY5_rRNA0002: Large Subunit Ribosomal RNA [K01980]
- KY5_rRNA0005: Large Subunit Ribosomal RNA [K01980]
- KY5_rRNA0008: Large Subunit Ribosomal RNA [K01980]
- KY5_rRNA0011: Large Subunit Ribosomal RNA [K01980]
- KY5_rRNA0014: Large Subunit Ribosomal RNA [K01980]
- KY5_rRNA0017: Large Subunit Ribosomal RNA [K01980]
- KY5_rRNA0001: 5S ribosomal RNA [K01985]
- KY5_rRNA0004: 5S ribosomal RNA [K01985]
- KY5_rRNA0007: 5S ribosomal RNA [K01985]
- KY5_rRNA0010: 5S ribosomal RNA [K01985]
- KY5_rRNA0015: 5S ribosomal RNA [K01985]
- KY5_rRNA0018: 5S ribosomal RNA [K01985]
- KY5_1952c: SSU ribosomal protein S1p [K02945]
- KY5_5792: SSU ribosomal protein S2p (SAe) [K02967]
- KY5_4801: SSU ribosomal protein S3p (S3e) [K02982]
- KY5_1287c: SSU ribosomal protein S4p (S9e) [K02986]
- KY5_4812: SSU ribosomal protein S5p (S2e) [K02988]
- KY5_4037c: SSU ribosomal protein S6p [K02990]
- KY5_4791: SSU ribosomal protein S7p (S5e) [K02992]
- KY5_4809: SSU ribosomal protein S8p (S15Ae) [K02994]
- KY5_4828: SSU ribosomal protein S9p (S16e) [K02996]
- KY5_4794: SSU ribosomal protein S10p (S20e) [K02946]
- KY5_4821: SSU ribosomal protein S11p (S14e) [K02948]
- KY5_4790: SSU ribosomal protein S12p (S23e) [K02950]
- KY5_4820: SSU ribosomal protein S13p (S18e) [K02952]
- KY5_4808: SSU ribosomal protein S14p (S29e), SSU ribosomal protein S14p (S29e), zinc-dependent [K02954]
- KY5_5864: SSU ribosomal protein S15p (S13e) [K02956]
- KY5_5775: SSU ribosomal protein S16p [K02959]
- KY5_4804: SSU ribosomal protein S17p (S11e) [K02961]
- KY5_4035c: SSU ribosomal protein S18p, SSU ribosomal protein S18p, zinc-dependent [K02963]
- KY5_4799: SSU ribosomal protein S19p (S15e) [K02965]
- KY5_2679: SSU ribosomal protein S20p [K02968]
- KY5_4781: LSU ribosomal protein L1p (L10Ae) [K02863]
- KY5_4798: LSU ribosomal protein L2p (L8e) [K02886]
- KY5_4795: LSU ribosomal protein L3p (L3e) [K02906]
- KY5_4796: LSU ribosomal protein L4p (L1e) [K02926]
- KY5_4807: LSU ribosomal protein L5p (L11e) [K02931]
- KY5_4810: LSU ribosomal protein L6p (L9e) [K02933]
- KY5_4034c: LSU ribosomal protein L9p [K02939]
- KY5_4784: LSU ribosomal protein L10p (P0) [K02864]
- KY5_4780: LSU ribosomal protein L11p (L12e) [K02867]
- KY5_4785: LSU ribosomal protein L7/L12 (P1/P2) [K02935]
- KY5_4827: LSU ribosomal protein L13p (L13Ae) [K02871]
- KY5_4805: LSU ribosomal protein L14p (L23e) [K02874]
- KY5_4814: LSU ribosomal protein L15p (L27Ae) [K02876]
- KY5_4802: LSU ribosomal protein L16p (L10e) [K02878]
- KY5_4823: LSU ribosomal protein L17p [K02879]
- KY5_4811: LSU ribosomal protein L18p (L5e) [K02881]
- KY5_5779: LSU ribosomal protein L19p [K02884]
- KY5_1395c: LSU ribosomal protein L20p [K02887]
- KY5_2713c: LSU ribosomal protein L21p [K02888]
- KY5_4800: LSU ribosomal protein L22p (L17e) [K02890]
- KY5_4797: LSU ribosomal protein L23p (L23Ae) [K02892]
- KY5_4806: LSU ribosomal protein L24p (L26e) [K02895]
- KY5_3326: LSU ribosomal protein L25p [K02897]
- KY5_2712c: LSU ribosomal protein L27p [K02899]
- KY5_5745c: LSU ribosomal protein L28p [K02902]
- KY5_4803: LSU ribosomal protein L29p (L35e) [K02904]
- KY5_4813: LSU ribosomal protein L30p (L7e) [K02907]
- KY5_4429: LSU ribosomal protein L31p, LSU ribosomal protein L31p, zinc-independent [K02909]
- KY5_5477: LSU ribosomal protein L31p, LSU ribosomal protein L31p, zinc-dependent [K02909]
- KY5_5752: LSU ribosomal protein L32p [K02911]
- KY5_4428: LSU ribosomal protein L33p, LSU ribosomal protein L33p, zinc-independent [K02913]
- KY5_4768: LSU ribosomal protein L33p, LSU ribosomal protein L33p, zinc-dependent [K02913]
- KY5_1396c: LSU ribosomal protein L35p [K02916]
- KY5_4819: LSU ribosomal protein L36p [K02919]
